Oxalate degradation in Streptomyces jeddahensis

Class: Metabolic intermediate degradation. Proteins placed by automatic annotation (unreviewed entries).

Sub-pathway: CO(2) and formate from oxalate
Step 1 of 2: formyl-CoA transferase (EC 2.8.3.16). Genes: frc_3 (STSP_64100, A0A177HGY2)
  formyl-CoA + oxalate = oxalyl-CoA + formate [RHEA:16545]
